One subsystem of EMBL GEMs Lactobacillus rossiae DSM 15814, a genome-scale metabolic model of Lactobacillus rossiae DSM 15814: 11 reactions and 8 genes.
The model file names no subsystems; reactions are grouped by the subsystem or pathway that their identifiers have in BiGG, VMH, KEGG or MetaCyc, so a group may be only a fragment of its pathway.

reaction | equation | compartment | EC | gene rule | PMID
4-aminobutyrate transaminase | 4-Aminobutanoate + 2-Oxoglutarate -> L-Glutamate + Succinic semialdehyde | cytosol | 2.6.1.19 | - | -
Succinate-semialdehyde dehydrogenase (NAD) | H2O + Nicotinamide adenine dinucleotide + Succinic semialdehyde -> 2 H+ + Nicotinamide adenine dinucleotide - reduced + Succinate | cytosol | 1.2.1.24 | WP_017261658.1 | -
Succinate-semialdehyde dehydrogenase (NADP) | H2O + Nicotinamide adenine dinucleotide phosphate + Succinic semialdehyde -> 2 H+ + Nicotinamide adenine dinucleotide phosphate - reduced + Succinate | cytosol | 1.2.1.79 | WP_017261658.1 | -
Carbamoyl-phosphate synthase (glutamine-hydrolysing) | 2 ATP + L-Glutamine + H2O + Bicarbonate -> 2 ADP + Carbamoyl phosphate + L-Glutamate + 2 H+ + Phosphate | cytosol | 6.3.5.5 | WP_017261332.1 and WP_017261333.1 | -
Ornithine carbamoyltransferase | Carbamoyl phosphate + Ornithine <-> L-Citrulline + H+ + Phosphate | cytosol | 2.1.3.3 | WP_017262105.1 or WP_017262955.1 | -
Ornithine cyclodeaminase | Ornithine -> Ammonium + L-Proline | cytosol | 4.3.1.12 | WP_017260614.1 | -
Ornithine Decarboxylase | H+ + Ornithine -> CO2 + Putrescine | cytosol | 4.1.1.17 | WP_017262083.1 | -
Ornithine transaminase | 2-Oxoglutarate + Ornithine -> L-Glutamate + L-Glutamate 5-semialdehyde | cytosol | 2.6.1.13 | - | -
L-glutamate 5-semialdehyde dehydratase (spontaneous) | L-Glutamate 5-semialdehyde -> 1-Pyrroline-5-carboxylate + H+ + H2O | cytosol | - | none (spontaneous) | -
Pyrroline-5-carboxylate reductase | 1-Pyrroline-5-carboxylate + 2 H+ + Nicotinamide adenine dinucleotide phosphate - reduced -> Nicotinamide adenine dinucleotide phosphate + L-Proline | cytosol | 1.5.1.2 | WP_017262589.1 | -
Pyrroline-5-carboxylate reductase(nadh) | 1-Pyrroline-5-carboxylate + 2 H+ + Nicotinamide adenine dinucleotide - reduced -> Nicotinamide adenine dinucleotide + L-Proline | cytosol | 1.5.99.8 | WP_017262589.1 | -

Genes: WP_017261332.1, WP_017261333.1, WP_017262105.1, WP_017262955.1, WP_017260614.1, WP_017262083.1, WP_017262589.1, WP_017261658.1

Subsystem: Arginine and proline metabolism